L-kynurenine degradation in Glonium stellatum

Class: Amino-acid degradation. Proteins placed by automatic annotation (unreviewed entries).

Sub-pathway: L-alanine and anthranilate from L-kynurenine
Step 1 of 1: kynureninase (EC 3.7.1.3). Genes: BNA5 (AOQ84DRAFT_314830, A0A8E2F5T0)
  L-kynurenine + H2O = anthranilate + L-alanine + H(+) [RHEA:16813]
  3-hydroxy-L-kynurenine + H2O = 3-hydroxyanthranilate + L-alanine + H(+) [RHEA:25143]
